1917870.4 (emmamglass/ProbioticsAndWomensHealth): Pentose phosphate pathway
Organism: Clostridium pacaense
21 reactions and 38 genes.
The model file names no subsystems; reactions are grouped by the subsystem or pathway that their identifiers have in BiGG, VMH, KEGG or MetaCyc, so a group may be only a fragment of its pathway.
Identifiers like dwu:DVJ83_16525 are KEGG genes, often of other species, which seem to stand in for this genome's matching genes.

1. Ribokinase, EC 2.7.1.15
   ATP + D-Ribose ⇌ ribose-5-phosphate + ADP + H+  (cytosol)
   Genes: dwu:DVJ83_16525 or rob:CK5_18920 or nbg:DV706_08845 or thq:T2812B_09120 or mbj:KQ51_01759 or gqu:AWC35_12475 or capr:EQM14_04550

2. 5-phosphoribose isomerase, EC 5.3.1.6
   ribose-5-phosphate ⇌ D-Ribulose5-phosphate  (cytosol)
   Genes: pcay:FRD00_24375

3. Phosphogluconate Dehydrogenase (Decarboxylating), EC 1.1.1.351, 1.1.1.44
   NADP + 6-Phospho-D-gluconate ⇌ NADPH + CO2 + D-Ribulose5-phosphate  (cytosol)
   Genes: snu:SPNA45_01674 or mkr:MKOR_00050

4. D-Arabino-Hex-3-Ulose-6-Phosphate Formaldehyde-Lyase (D-Ribulose-5-Phosphate-Forming), EC 4.1.2.43
   Formaldehyde + D-Ribulose5-phosphate ⇌ D-arabino-6-Phospho-hex-3-ulose  (cytosol)
   Genes: bacw:QR42_11740

5. D-Arabino-Hex-3-Ulose-6-Phosphate Isomerase, EC 5.3.1.27
   D-arabino-6-Phospho-hex-3-ulose ⇌ 6-O-phosphonato-beta-D-fructofuranose  (cytosol)
   Genes: esi:Exig_2371 or rob:CK5_18940 or psul:AU252_12860

6. D-Fructose 6-phosphate:D-glyceraldehyde-3-phosphate glycolaldehyde transferase, EC 2.2.1.1
   D-Xylulose5-phosphate + D-Erythrose4-phosphate ⇌ Glyceraldehyde3-phosphate + 6-O-phosphonato-beta-D-fructofuranose  (cytosol)
   Genes: csci:HDCHBGLK_00806 or cbol:CGC65_06865 or cbol:CGC65_21940 or apv:Apar_0129 or ccl:Clocl_1013 or lrh:LGG_00406 or erb:A4V01_03270 or ccl:Clocl_1012

7. Transketolase, EC 2.2.1.1
   D-Xylulose5-phosphate + alpha-D-Ribose 5-phosphate ⇌ Sedoheptulose7-phosphate + Glyceraldehyde3-phosphate  (cytosol)
   Genes: csci:HDCHBGLK_00806 or cbol:CGC65_06865 or cbol:CGC65_21940 or apv:Apar_0129 or ccl:Clocl_1013 or lrh:LGG_00406 or erb:A4V01_03270 or ccl:Clocl_1012

8. 2-Deoxy-D-Ribose-5-Phosphate Acetaldehyde-Lyase (D-Glyceraldehyde-3-Phosphate-Forming), EC 4.1.2.4
   deoxyribose-5-phosphate ⇌ Acetaldehyde + Glyceraldehyde3-phosphate  (cytosol)
   Genes: capr:EQM14_04560 or eha:Ethha_2216 or elm:ELI_3925

9. Transaldolase, EC 2.2.1.2
   Glyceraldehyde3-phosphate + Sedoheptulose7-phosphate ⇌ D-fructose-6-phosphate + D-Erythrose4-phosphate  (cytosol)
   Genes: lacy:A4V08_25455

10. Erythrose-4-Phosphate Epimerase, EC 5.1.3.1
   D-Ribulose5-phosphate ⇌ D-Xylulose5-phosphate  (cytosol)
   Genes: lacy:A4V08_02570

11. 5-phosphoribose pyrophosphorylase, EC 2.7.6.1
   ATP + ribose-5-phosphate ⇌ AMP + H+ + PRPP  (cytosol)
   Genes: cbol:CGC65_04535

12. ATP:2-dehydro-3-deoxy-D-gluconate 6-phosphotransferase, EC 2.7.1.45
   ATP + 2-keto-3-deoxygluconate ⇌ 2-Dehydro-3-deoxy-D-galactonate 6-phosphate + ADP + H+  (cytosol)
   Genes: llp:GH975_03455

13. beta-D-Glucose:NADP+ 1-oxoreductase, EC 1.1.1.119, 1.1.1.47
   NADP + beta-D-Glucose ⇌ NADPH + H+ + Gluconolactone  (cytosol)
   Genes: pjd:Pjdr2_0781 or arf:AR1Y2_0056

14. D-Glucono-1,5-lactone lactonohydrolase, EC 3.1.1.17
   Gluconolactone + H2O ⇌ GLCN + H+  (cytosol)
   Genes: gmr:GmarT_39380

15. Gluconokinase, EC 2.7.1.12
   ATP + GLCN ⇌ ADP + H+ + 6-Phospho-D-gluconate  (cytosol)
   Genes: psh:Psest_2123 or pmy:Pmen_2569 or psj:PSJM300_09350

16. 6-Phosphogluconolactonase, EC 3.1.1.31
   6-phospho-D-glucono-1-5-lactone + H2O ⇌ H+ + 6-Phospho-D-gluconate  (cytosol)
   Genes: caba:SBC2_37760

17. beta-D-Glucose:NAD+ 1-oxoreductase, EC 1.1.1.118, 1.1.1.47
   NAD + beta-D-Glucose ⇌ NADH + H+ + Gluconolactone  (cytosol)
   Genes: pjd:Pjdr2_0781 or arf:AR1Y2_0056

18. ATP:(R)-glycerate 2-phosphotransferase, EC 2.7.1.-, 2.7.1.165, 2.7.1.31
   ATP + Glycerate ⇌ ADP + H+ + 2-Phospho-D-glycerate  (cytosol)
   Genes: lacy:A4V08_24830

19. Phosphoglucomutase, EC 5.4.2.2, 5.4.2.7
   Ribose 1-phosphate ⇌ alpha-D-Ribose 5-phosphate  (cytosol)
   Genes: rum:CK1_26930

20. 2-Deoxy-D-ribose 1-phosphate 1,5-phosphomutase, EC 5.4.2.7
   deoxyribose-1-phosphate ⇌ deoxyribose-5-phosphate  (cytosol)
   Genes: rum:CK1_26930

21. Deoxyribokinase, EC 2.7.1.15
   deoxyribose-5-phosphate + ADP + H+ ⇌ Thyminose + ATP  (cytosol)
   Genes: dwu:DVJ83_16525 or rob:CK5_18920 or nbg:DV706_08845 or thq:T2812B_09120 or mbj:KQ51_01759 or gqu:AWC35_12475 or capr:EQM14_04550

Genes: snu:SPNA45_01674, mkr:MKOR_00050, dwu:DVJ83_16525, rob:CK5_18920, nbg:DV706_08845, thq:T2812B_09120, mbj:KQ51_01759, gqu:AWC35_12475, capr:EQM14_04550, csci:HDCHBGLK_00806, cbol:CGC65_06865, cbol:CGC65_21940, apv:Apar_0129, ccl:Clocl_1013, lrh:LGG_00406, erb:A4V01_03270, ccl:Clocl_1012, gmr:GmarT_39380, llp:GH975_03455, pjd:Pjdr2_0781, arf:AR1Y2_0056, capr:EQM14_04560, eha:Ethha_2216, elm:ELI_3925, esi:Exig_2371, rob:CK5_18940, psul:AU252_12860, pcay:FRD00_24375, psh:Psest_2123, pmy:Pmen_2569, psj:PSJM300_09350, bacw:QR42_11740, lacy:A4V08_24830, rum:CK1_26930, cbol:CGC65_04535, lacy:A4V08_25455, caba:SBC2_37760, lacy:A4V08_02570